Carbohydrate metabolism > sucrose metabolism > triose-phosphate translocation > triose phosphate:phosphate translocator
Utricularia gibba, MapMan bin assignment (PLAZA 5.0)

Identifier: 3.1.1.1
Parent bin: Carbohydrate metabolism > sucrose metabolism > triose-phosphate translocation

Genes assigned to this bin (3):
- unitig_0.g950
- unitig_61.g26087
- unitig_744.g24539
